Gluconeogenesis in Drosophila willistoni

Class: Carbohydrate biosynthesis. Proteins placed by automatic annotation (unreviewed entries).

Member: fructose-bisphosphatase (EC 3.1.3.11). Genes: Dwil\GK15219 (Dwil_GK15219, B4MW95)
  beta-D-fructose 1,6-bisphosphate + H2O = beta-D-fructose 6-phosphate + phosphate [RHEA:11064]
Member: triose-phosphate isomerase (EC 5.3.1.1). Genes: Dwil\GK13151 (Dwil_GK13151, B4NGS2)
  D-glyceraldehyde 3-phosphate = dihydroxyacetone phosphate [RHEA:18585]
Member: pyruvate carboxylase (EC 6.4.1.1). Genes: Dwil\GK20962 (Dwil_GK20962, B4MKA9)
  hydrogencarbonate + pyruvate + ATP = oxaloacetate + ADP + phosphate + H(+) [RHEA:20844]
